Isopentenyl diphosphate biosynthesis via DXP pathway in Jiella endophytica

Class: Isoprenoid biosynthesis. Proteins placed by automatic annotation (unreviewed entries).

Sub-pathway: isopentenyl diphosphate from 1-deoxy-D-xylulose 5-phosphate
Step 3 of 6: 4-(cytidine 5'-diphospho)-2-C-methyl-D-erythritol kinase (EC 2.7.1.148). Genes: ispE (E3C22_08585, A0A4Y8RP26)
  4-CDP-2-C-methyl-D-erythritol + ATP = 4-CDP-2-C-methyl-D-erythritol 2-phosphate + ADP + H(+) [RHEA:18437]
Step 4 of 6: 2-C-methyl-D-erythritol 2,4-cyclodiphosphate synthase (EC 4.6.1.12); 2-C-methyl-D-erythritol 4-phosphate cytidylyltransferase (EC 2.7.7.60). Genes: ispDF (E3C22_00780, A0A4Y8RFZ8)
  4-CDP-2-C-methyl-D-erythritol 2-phosphate = 2-C-methyl-D-erythritol 2,4-cyclic diphosphate + CMP [RHEA:23864]
  2-C-methyl-D-erythritol 4-phosphate + CTP + H(+) = 4-CDP-2-C-methyl-D-erythritol + diphosphate [RHEA:13429]
Step 5 of 6: (E)-4-hydroxy-3-methylbut-2-enyl-diphosphate synthase (flavodoxin) (EC 1.17.7.3). Genes: ispG (E3C22_06695, A0A4Y8RQJ0)
  (2E)-4-hydroxy-3-methylbut-2-enyl diphosphate + oxidized [flavodoxin] + H2O + 2 H(+) = 2-C-methyl-D-erythritol 2,4-cyclic diphosphate + reduced [flavodoxin] [RHEA:43604]
Step 6 of 6: 4-hydroxy-3-methylbut-2-enyl diphosphate reductase (EC 1.17.7.4). Genes: ispH (E3C22_23260, A0A4Y8R9N2)
  isopentenyl diphosphate + 2 oxidized [2Fe-2S]-[ferredoxin] + H2O = (2E)-4-hydroxy-3-methylbut-2-enyl diphosphate + 2 reduced [2Fe-2S]-[ferredoxin] + 2 H(+) [RHEA:24488]
  dimethylallyl diphosphate + 2 oxidized [2Fe-2S]-[ferredoxin] + H2O = (2E)-4-hydroxy-3-methylbut-2-enyl diphosphate + 2 reduced [2Fe-2S]-[ferredoxin] + 2 H(+) [RHEA:24825]
